# Coenzyme metabolism > iron-sulfur cluster assembly machineries > mitochondrial ISC system > transfer phase > NFU4/5 component

Organism: Cyanidioschyzon merolae
Source: MapMan bin assignment (Mercator4 X4, Ensembl Plants 39)

Genes assigned to this bin (1):
- CYME_CMJ205C (probable iron-sulfur cluster scaffold protein)

Identifier: 7.11.2.2.2
Parent bin: Coenzyme metabolism > iron-sulfur cluster assembly machineries > mitochondrial ISC system > transfer phase
